Organism: Anaerococcus vaginalis ATCC 51170. Proteins placed by automatic annotation (unreviewed entries).

Sub-pathway: L-cysteine from L-serine
Step 1 of 2: serine O-acetyltransferase (EC 2.3.1.30). Genes: cysE (HMPREF0078_0790, C7HU39)
  L-serine + acetyl-CoA = O-acetyl-L-serine + CoA [RHEA:24560]
Step 2 of 2: cysteine synthase (EC 2.5.1.47). Genes: cysK (HMPREF0078_0791, C7HU40)
  O-acetyl-L-serine + hydrogen sulfide = L-cysteine + acetate [RHEA:14829]

Pathway: L-cysteine biosynthesis (amino-acid biosynthesis) in Anaerococcus vaginalis ATCC 51170.
